EMBL GEMs Streptomyces megasporus NRRL B 16372: Amino Acid Metabolism
Organism: Streptomyces megasporus NRRL B 16372
3 reactions and 4 genes.
The model file names no subsystems; reactions are grouped by the subsystem or pathway that their identifiers have in BiGG, VMH, KEGG or MetaCyc, so a group may be only a fragment of its pathway.

1. L-alanine dehydrogenase, EC 1.4.1.1
   L-Alanine + H2O + NAD+ → H+ + NADH + Ammonium + Pyruvate  (cytosol)
   Genes: WP_031511114.1

2. PUTA3, EC 1.2.1.88
   L-Glutamate 5-semialdehyde + H2O + NAD+ → L-Glutamate + 2 H+ + NADH  (cytosol)
   Genes: WP_051717636.1

3. Ornithine transacetylase, EC 2.3.1.35
   N2-Acetyl-L-ornithine + L-Glutamate ⇌ N-Acetyl-L-glutamate + Ornithine  (cytosol)
   Genes: WP_031506330.1 or WP_031507629.1

Genes: WP_031511114.1, WP_031506330.1, WP_031507629.1, WP_051717636.1